Organism: Metabacillus lacus. Proteins placed by automatic annotation (unreviewed entries).

Sub-pathway: (R)-pantoate from 3-methyl-2-oxobutanoate
Step 1 of 2: 3-methyl-2-oxobutanoate hydroxymethyltransferase (EC 2.1.2.11). Genes: panB (GJU40_02155, A0A7X2LW11)
  (6R)-5,10-methylene-5,6,7,8-tetrahydrofolate + 3-methyl-2-oxobutanoate + H2O = 2-dehydropantoate + (6S)-5,6,7,8-tetrahydrofolate [RHEA:11824]
Step 2 of 2: 2-dehydropantoate 2-reductase (EC 1.1.1.169). Genes: GJU40_05525 (A0A7X2IXU2), GJU40_01395 (A0A7X2LVV9)
  (R)-pantoate + NADP(+) = 2-dehydropantoate + NADPH + H(+) [RHEA:16233]

Sub-pathway: beta-alanine from L-aspartate
Step 1 of 1: aspartate 1-decarboxylase (EC 4.1.1.11). Genes: panD (GJU40_02145, A0A7X2IW95)
  L-aspartate + H(+) = beta-alanine + CO2 [RHEA:19497]

Sub-pathway: (R)-pantothenate from (R)-pantoate and beta-alanine
Step 1 of 1: pantoate--beta-alanine ligase (AMP-forming) (EC 6.3.2.1). Genes: panC (GJU40_02150, A0A7X2LYT5)
  (R)-pantoate + beta-alanine + ATP = (R)-pantothenate + AMP + diphosphate + H(+) [RHEA:10912]

Pathway: (R)-pantothenate biosynthesis (cofactor biosynthesis) in Metabacillus lacus.
